Organism: Paenibacillus validus. Proteins placed by automatic annotation (unreviewed entries).

Sub-pathway: NH(3) and pyruvate from L-alanine
Step 1 of 1: alanine dehydrogenase (EC 1.4.1.1). Genes: ald (GNP93_13275, A0A7X2ZB87)
  L-alanine + NAD(+) + H2O = pyruvate + NH4(+) + NADH + H(+) [RHEA:18405]

Pathway: L-alanine degradation via dehydrogenase pathway (amino-acid degradation) in Paenibacillus validus.
